5-methoxycarbonylmethyl-2-thiouridine-tRNA biosynthesis in Cudoniella acicularis

Class: tRNA modification. Proteins placed by automatic annotation (unreviewed entries).

Member: molybdopterin synthase sulfurtransferase (EC 2.8.1.11); molybdopterin-synthase adenylyltransferase (EC 2.7.7.80). Genes: uba4 (G7Y89_g14798, A0A8H4QXM0)
  [molybdopterin-synthase sulfur-carrier protein]-C-terminal Gly-Gly-AMP + S-sulfanyl-L-cysteinyl-[cysteine desulfurase] + AH2 = [molybdopterin-synthase sulfur-carrier protein]-C-terminal-Gly-aminoethanethioate + L-cysteinyl-[cysteine desulfurase] + A + AMP + 2 H(+) [RHEA:48612]
  [molybdopterin-synthase sulfur-carrier protein]-C-terminal Gly-Gly + ATP + H(+) = [molybdopterin-synthase sulfur-carrier protein]-C-terminal Gly-Gly-AMP + diphosphate [RHEA:43616]
Member: tRNA carboxymethyluridine synthase (EC 2.3.1.311). Genes: G7Y89_g12461 (A0A8H4RA16)
  uridine(34) in tRNA + acetyl-CoA + S-adenosyl-L-methionine + H2O = 5-(carboxymethyl)uridine(34) in tRNA + 5'-deoxyadenosine + L-methionine + CoA + 2 H(+) [RHEA:61020]
Other members. Genes: G7Y89_g14553 (A0A8H4R3I6), URM1 (G7Y89_g7172, A0A8H4RKM0), G7Y89_g3997 (A0A8H4RSE9), NCS2 (G7Y89_g1292, A0A8H4RXL6), G7Y89_g7173 (A0A8H4W427), NCS6 (G7Y89_g6119, A0A8H4W527)
